Guanine degradation in Halomonas shengliensis

Class: Purine metabolism. Proteins placed by automatic annotation (unreviewed entries).

Sub-pathway: xanthine from guanine
Step 1 of 1: guanine deaminase (EC 3.5.4.3). Genes: SAMN04487957_10340 (A0A1H0G2H0)
  guanine + H2O + H(+) = xanthine + NH4(+) [RHEA:14665]
